Organism: Oryza brachyantha

Inferred computationally, by protein orthology, from the curated rice pathway; names of forms and residue numbers follow that pathway's proteins.

Steps, following the curated links (steps without a link are placed after those that make their inputs):

1. phosphomethylpyrimidine kinase
Inputs: hydroxymethylpyrimidine phosphate + ATP
Outputs: 4-amino-5-hydroxymethyl-2-methylpyrimidine-pyrophosphate + ADP
Takes place in: cytosol
Enzyme or catalyst: OB12G15100, phosphomethylpyrimidine kinase activity (EC 2.7.4.7)
Where:
  hydroxymethylpyrimidine phosphate = 4-amino-2-methyl-5-phosphooxymethylpyrimidine
  4-amino-5-hydroxymethyl-2-methylpyrimidine-pyrophosphate = 4-amino-2-methyl-5-diphosphooxymethylpyrimidine
Followed by: step 2

2. thiamine-phosphate diphosphorylase
Inputs: 4-methyl-5-(beta-hydroxyethyl)thiazole phosphate + 4-amino-5-hydroxymethyl-2-methylpyrimidine-pyrophosphate
Outputs: TMP + PPi
Takes place in: cytosol
Enzyme or catalyst: OB12G15100, thiamine-phosphate diphosphorylase activity (EC 2.5.1.3)
Where:
  4-methyl-5-(beta-hydroxyethyl)thiazole phosphate = 4-methyl-5-(2-phosphonooxyethyl)thiazole
  TMP = thiamine(1+) monophosphate

3. 1-deoxy-D-xylulose-5-phosphate synthase
Inputs: D-glyceraldehyde-3-phosphate + PYR
Outputs: 1-deoxy-D-xylulose 5-phosphate + CO2
Takes place in: cytosol
Enzyme or catalyst: 1-deoxy-D-xylulose-5-phosphate synthase, 1-deoxy-D-xylulose-5-phosphate synthase activity (EC 2.2.1.7)
Where:
  D-glyceraldehyde-3-phosphate = glyceraldehyde 3-phosphate
  PYR = pyruvate
  1-deoxy-D-xylulose-5-phosphate synthase = any of LOC102702847, OB07G14330, LOC102700244
Leads on, in another pathway, to: 2-C-methyl-D-erythritol-4-phosphate+NADP+->1-deoxy-D-xylulose 5-phosphate+NADPH

Genes (4): LOC102700244, LOC102702847, OB07G14330, OB12G15100

Pathway: Thiamine biosynthesis
Plant Reactome R-OBR-1119629; GO: thiamine biosynthetic process (GO:0009228)

Parent pathway: Cofactor biosyntheses